# C5-Branched dibasic acid metabolism - Pseudalkalibacillus nanhaiensis
KEGG pathway pnh00660
Organism: Pseudalkalibacillus nanhaiensis (Prokaryotes > Bacteria > Bacilli > Pseudalkalibacillus)
Genes are placed on KEGG's reference pathway by orthology. The organism may not use every step.
Only part of this genome's gene assignments is listed here.
Class: Metabolism > Carbohydrate metabolism

Isoleucine biosynthesis, pyruvate => 2-oxobutanoate (module M00535, partly present):
1) Pyruvate => (R)-2-Methylmalate. Reaction R07399.
2) (R)-2-Methylmalate <=> 2-Methylmaleate. (R)-2-Methylmalate <=> 2-Methylmaleate + H2O (R03896, EC 4.2.1.35). Catalysed by 3-isopropylmalate/(R)-2-methylmalate dehydratase large subunit: leuC (V1497_01640); 3-isopropylmalate/(R)-2-methylmalate dehydratase small subunit: leuD (V1497_01645).
3) 2-Methylmaleate <=> D-erythro-3-Methylmalate. 2-Methylmaleate + H2O <=> D-erythro-3-Methylmalate (R03898, EC 4.2.1.35). Catalysed by 3-isopropylmalate/(R)-2-methylmalate dehydratase large subunit: leuC; 3-isopropylmalate/(R)-2-methylmalate dehydratase small subunit: leuD.
4) D-erythro-3-Methylmalate <=> 2-Oxobutanoate. 2-Oxobutanoate + CO2 + NADH + H+ <=> D-erythro-3-Methylmalate + NAD+ (R00994, EC 1.1.1.85). Catalysed by 3-isopropylmalate dehydrogenase: leuB (V1497_01635).

Further reactions:
  Pyruvate => (S)-2-Acetolactate. (S)-2-Acetolactate + CO2 <=> 2 Pyruvate (R00226, EC 2.2.1.6). Catalysed by acetolactate synthase I/III small subunit: ilvN (V1497_01620).
  Itaconate <=> Itaconyl-CoA. ATP + Itaconate + CoA <=> ADP + Orthophosphate + Itaconyl-CoA (R02404, EC 6.2.1.5). Catalysed by succinyl-CoA synthetase alpha subunit: sucD (V1497_08210); succinyl-CoA synthetase beta subunit: sucC (V1497_08205).
